Organism: Maribacter luteus. Proteins placed by automatic annotation (unreviewed entries).

Sub-pathway: L-glutamate 5-semialdehyde from L-glutamate
Step 1 of 2: glutamate 5-kinase (EC 2.7.2.11). Genes: proB (GJ691_01115, A0A6I2MG39)
  L-glutamate + ATP = L-glutamyl 5-phosphate + ADP [RHEA:14877]
Step 2 of 2: glutamate-5-semialdehyde dehydrogenase (EC 1.2.1.41). Genes: proA (GJ691_01110, A0A6I2MHX6)
  L-glutamate 5-semialdehyde + phosphate + NADP(+) = L-glutamyl 5-phosphate + NADPH + H(+) [RHEA:19541]

Sub-pathway: L-proline from L-glutamate 5-semialdehyde
Step 1 of 1: pyrroline-5-carboxylate reductase (EC 1.5.1.2). Genes: proC (GJ691_01100, A0A6I2MJJ2)
  L-proline + NADP(+) = (S)-1-pyrroline-5-carboxylate + NADPH + 2 H(+) [RHEA:14109]
  L-proline + NAD(+) = (S)-1-pyrroline-5-carboxylate + NADH + 2 H(+) [RHEA:14105]

Not placed at a step:
Other members. Genes: rocD (GJ691_16235, A0A6I2MS21)

Pathway: L-proline biosynthesis (amino-acid biosynthesis) in Maribacter luteus.
